Heparin biosynthesis in Nothobranchius furzeri

Class: Glycan metabolism. Proteins placed by automatic annotation (unreviewed entries).

Member: heparosan-N-sulfate-glucuronate 5-epimerase (EC 5.1.3.17). Genes: GLCE (A0A1A8UQW0)
  [heparosan-N-sulfate](n) = [heparan-N-sulfate](n) [RHEA:20197]
Member: [heparan sulfate]-glucosamine N-sulfotransferase (EC 2.8.2.8). Genes: NDST1 (A0A1A7ZCK4)
  alpha-D-glucosaminyl-[heparan sulfate](n) + 3'-phosphoadenylyl sulfate = N-sulfo-alpha-D-glucosaminyl-[heparan sulfate](n) + adenosine 3',5'-bisphosphate + 2 H(+) [RHEA:21980]
Other members. Genes: NDST4 (A0A8C6K8G9)
